N(7)-methylguanine-tRNA biosynthesis in Cryptosporidium meleagridis

Class: tRNA modification. Proteins placed by automatic annotation (unreviewed entries).

Member: tRNA (guanine(46)-N(7))-methyltransferase (EC 2.1.1.33). Genes: CmeUKMEL1_11275 (A0A2P4Z2C0)
  guanosine(46) in tRNA + S-adenosyl-L-methionine = N(7)-methylguanosine(46) in tRNA + S-adenosyl-L-homocysteine [RHEA:42708]
